Organism: Maribellus luteus. Proteins placed by automatic annotation (unreviewed entries).

Member: phenylacetate--CoA ligase (EC 6.2.1.30). Genes: D1614_22230 (A0A399ST46)
  2-phenylacetate + ATP + CoA = phenylacetyl-CoA + AMP + diphosphate [RHEA:20956]

Pathway: phenylacetate degradation (aromatic compound metabolism) in Maribellus luteus.
